Riboflavin biosynthesis in Geobacter sulfurreducens PCA

Class: Cofactor biosynthesis. Proteins placed by automatic annotation (unreviewed entries).

Sub-pathway: 2-hydroxy-3-oxobutyl phosphate from D-ribulose 5-phosphate
Step 1 of 1: 3,4-dihydroxy-2-butanone-4-phosphate synthase (EC 4.1.99.12); GTP cyclohydrolase II (EC 3.5.4.25). Genes: ribA (GSU1690, Q74CI3)
  D-ribulose 5-phosphate = (2S)-2-hydroxy-3-oxobutyl phosphate + formate + H(+) [RHEA:18457]
  GTP + 4 H2O = 2,5-diamino-6-hydroxy-4-(5-phosphoribosylamino)-pyrimidine + formate + 2 phosphate + 3 H(+) [RHEA:23704]

Sub-pathway: 5-amino-6-(D-ribitylamino)uracil from GTP
Step 2 of 4: diaminohydroxyphosphoribosylaminopyrimidine deaminase (EC 3.5.4.26); 5-amino-6-(5-phosphoribosylamino)uracil reductase (EC 1.1.1.193). Genes: ribD (GSU1688, Q74CI5)
  2,5-diamino-6-hydroxy-4-(5-phosphoribosylamino)-pyrimidine + H2O + H(+) = 5-amino-6-(5-phospho-D-ribosylamino)uracil + NH4(+) [RHEA:21868]
  5-amino-6-(5-phospho-D-ribitylamino)uracil + NADP(+) = 5-amino-6-(5-phospho-D-ribosylamino)uracil + NADPH + H(+) [RHEA:17845]
